Organism: Rattus norvegicus (translated from human by orthology)

Regulation collected from pathway and interaction resources:
E2f4 regulates transcription of [this gene product] [HTRIdb; PMID 17531812]

Target: A6HIX3
Identifier: A6HIX3